# Phytohormone action > ethylene > perception and signal transduction > signal transducer EIN2 kinase (CTR1)

Organism: Schrenkiella parvula
Source: MapMan bin assignment (PLAZA 5.0)

Genes assigned to this bin (1):
- Sp6g38990

Identifier: 11.5.2.5
Parent bin: Phytohormone action > ethylene > perception and signal transduction
